Pathway: Biosynthesis of various plant secondary metabolites - Bacteroides nordii
KEGG pathway bno00999
Organism: Bacteroides nordii (Prokaryotes > Bacteria > Bacteroidota > Bacteroides)
Genes are placed on KEGG's reference pathway by orthology. The organism may not use every step.
Class: Metabolism > Biosynthesis of other secondary metabolites

Reactions
- L-Methionine => S-Adenosyl-L-methionine. Orthophosphate + Diphosphate + S-Adenosyl-L-methionine <=> ATP + L-Methionine + H2O (R00177, EC 2.5.1.6). Catalysed by S-adenosylmethionine synthetase: metK (K8P02_18595).
- cis-beta-D-Glucosyl-2-hydroxycinnamate => cis-2-Hydroxycinnamate. cis-beta-D-Glucosyl-2-hydroxycinnamate + H2O <=> cis-2-Hydroxycinnamate + D-Glucose (R04998, EC 3.2.1.21). Catalysed by beta-glucosidase: K8P02_00945, K8P02_01640, K8P02_01655, K8P02_02325, K8P02_03160, K8P02_04260, K8P02_04270, K8P02_12770, K8P02_15615, K8P02_15620, K8P02_17100, K8P02_18420, K8P02_19010, K8P02_19550, K8P02_20085, K8P02_21595.
